Organism: Luteimonas marina. Proteins placed by automatic annotation (unreviewed entries).

Sub-pathway: AMP from IMP
Step 1 of 2: adenylosuccinate synthase (EC 6.3.4.4). Genes: purA (FQY83_08105, A0A5C5U5K7)
  IMP + L-aspartate + GTP = N(6)-(1,2-dicarboxyethyl)-AMP + GDP + phosphate + 2 H(+) [RHEA:15753]
Step 2 of 2: adenylosuccinate lyase (EC 4.3.2.2). Genes: purB (FQY83_03925, A0A5C5UBV1)
  (2S)-2-[5-amino-1-(5-phospho-beta-D-ribosyl)imidazole-4-carboxamido]succinate = 5-amino-1-(5-phospho-beta-D-ribosyl)imidazole-4-carboxamide + fumarate [RHEA:23920]
  N(6)-(1,2-dicarboxyethyl)-AMP = fumarate + AMP [RHEA:16853]

Pathway: AMP biosynthesis via de novo pathway (purine metabolism) in Luteimonas marina.
